# Protein biosynthesis > ribosome biogenesis > large ribosomal subunit (LSU) > LSU processome > pre-60S ribosomal subunit nuclear export > NOC export complexes > component NOC2

Organism: Brassica rapa
Source: MapMan bin assignment (PLAZA 5.0)

Genes assigned to this bin (2):
- BraA07t28045Z
- BraA09t40303Z

Identifier: 17.1.2.2.2.1.2
Parent bin: Protein biosynthesis > ribosome biogenesis > large ribosomal subunit (LSU) > LSU processome > pre-60S ribosomal subunit nuclear export > NOC export complexes
